Organism: Oleidesulfovibrio alaskensis G20. Proteins placed by automatic annotation (unreviewed entries).

Member: apolipoprotein N-acyltransferase (EC 2.3.1.269). Genes: lnt (Dde_1806, Q310P3)
  N-terminal S-1,2-diacyl-sn-glyceryl-L-cysteinyl-[lipoprotein] + a glycerophospholipid = N-acyl-S-1,2-diacyl-sn-glyceryl-L-cysteinyl-[lipoprotein] + a 2-acyl-sn-glycero-3-phospholipid + H(+) [RHEA:48228]

Pathway: lipoprotein biosynthesis (N-acyl transfer) (protein modification) in Oleidesulfovibrio alaskensis G20.
